Glycine and Serine Metabolism in Thioclava indica DT23 4
Subsystem of EMBL GEMs Thioclava indica DT23 4, a genome-scale metabolic model of Thioclava indica DT23 4. It holds 8 reactions and 12 genes.
The model file names no subsystems; reactions are grouped by the subsystem or pathway that their identifiers have in BiGG, VMH, KEGG or MetaCyc, so a group may be only a fragment of its pathway.

1. Glycerate kinase, EC 2.7.1.31
   ATP + (R)-Glycerate → D-Glycerate 2-phosphate + ADP + H+  (cytosol)
   Genes: WP_038130612.1

2. Phosphoglycerate dehydrogenase, EC 1.1.1.95
   3-Phospho-D-glycerate + NAD+ → 3-Phosphohydroxypyruvate + H+ + NADH  (cytosol)
   Genes: WP_038127827.1 or WP_038129091.1

3. Phosphoserine transaminase, EC 2.6.1.52
   3-Phosphohydroxypyruvate + L-Glutamate → 2-Oxoglutarate + O-Phospho-L-serine  (cytosol)
   Genes: WP_038130694.1

4. Phosphoserine phosphatase (L-serine), EC 3.1.3.3
   H2O + O-Phospho-L-serine → Phosphate + L-Serine  (cytosol)
   Genes: WP_038130693.1

5. Glycine hydroxymethyltransferase, reversible, EC 2.1.2.1
   L-Serine + 5,6,7,8-Tetrahydrofolate ⇌ Glycine + H2O + 5,10-Methylenetetrahydrofolate  (cytosol)
   Genes: WP_038128668.1

6. Glycine C-acetyltransferase, EC 2.3.1.37
   Acetyl-CoA + Glycine ⇌ L-2-Amino-3-oxobutanoate + CoA  (cytosol)

7. L-serine deaminase, EC 4.3.1.19
   L-Serine → Ammonium + Pyruvate  (cytosol)
   Genes: WP_038131202.1

8. Sarcosine oxidase, EC 1.5.3.1
   H2O + O2 + Sarcosine → Formaldehyde + Glycine + Hydrogen peroxide  (cytosol)
   Genes: WP_038130780.1 or (WP_038127266.1 and WP_038127268.1 and WP_038127269.1 and WP_038127270.1)

Genes: WP_038128668.1, WP_038130612.1, WP_038127827.1, WP_038129091.1, WP_038130694.1, WP_038130693.1, WP_038130780.1, WP_038127266.1, WP_038127268.1, WP_038127269.1, WP_038127270.1, WP_038131202.1